Organism: Oryza officinalis

Inferred computationally, by protein orthology, from the curated rice pathway; names of forms and residue numbers follow that pathway's proteins.

Steps in order:

Step 1: Conversion of HPP to HGTA
Equation: HPP + O2 -> CO2 + HGTA
Compartment: cytosol
Enzyme or catalyst: Homologues of 4-hydroxylphenyl pyruvate dehydrogenase/glyoxalase family protein, 4-hydroxyphenylpyruvate dioxygenase activity (EC 1.13.11.27)
Where:
  HPP = 3-(4-hydroxyphenyl)pyruvate
  HGTA = homogentisate
  Homologues of 4-hydroxylphenyl pyruvate dehydrogenase/glyoxalase family protein = any of OfLcomp1464_c0_seq1, OfLcomp89325_c0_seq1
Follows, from another pathway: Tyrosine aminotransferase
Leads to: step 2
Leads on, in another pathway, to: Homogentisate 1,2-dioxygenase

Step 2: Conversion of HGTA to MPBQ
Equation: HGTA [chloroplast stroma] + phytyl-PP [chloroplast stroma] -> 2-methyl-6-phytyl-1,4-benzoquinone [chloroplast stroma] + CO2 [chloroplast] + PPi [chloroplast]
Enzyme or catalyst: Homologues of HPT1 [chloroplast inner membrane], homogentisate phytyltransferase activity (EC 2.5.1.115)
Where:
  phytyl-PP = (E)-3,7,11,15-tetramethylhexadec-2-en-1-yl diphosphate
  2-methyl-6-phytyl-1,4-benzoquinone = (R,R)-2-methyl-6-phytylhydroquinone
  Homologues of HPT1 = any of OfLcomp2500_c0_seq1, OfLcomp46955_c0_seq1
Leads to: step 3, step 6

Step 3: Conversion of MPBQ to DMPBQ
Equation: 2-methyl-6-phytyl-1,4-benzoquinone + AdoMet -> 2,3-dimethyl-6-phytyl-1,4-benzoquinone + AdoHcy
Compartment: chloroplast stroma
Enzyme or catalyst: OfLcomp1306_c0_seq1 [chloroplast inner membrane], methyltransferase activity (EC 2.1.1)
Where:
  AdoMet = S-adenosyl-L-methionine zwitterion
  2,3-dimethyl-6-phytyl-1,4-benzoquinone = (R,R)-2,3-dimethyl-6-phytylhydroquinone
  AdoHcy = S-adenosyl-L-homocysteine zwitterion
Leads to: step 4

Step 4: Conversion of DMPBQ to gamma-tocopherol
Equation: 2,3-dimethyl-6-phytyl-1,4-benzoquinone -> gamma-tocopherol
Compartment: chloroplast stroma
Leads to: step 5

Step 5: Conversion of gamma-tocopherol to alpha-tocopherol
Equation: AdoMet + gamma-tocopherol -> AdoHcy + alpha-tocopherol
Compartment: chloroplast stroma
Where:
  alpha-tocopherol = (R,R,R)-alpha-tocopherol

Step 6: Conversion of MPBQ to delta-tocopherol
Equation: 2-methyl-6-phytyl-1,4-benzoquinone -> delta-tocopherol
Compartment: chloroplast stroma
Enzyme or catalyst: OfLcomp4724_c0_seq1, tocopherol cyclase activity (EC 5.5.1.24)
Leads to: step 7

Step 7: Conversion of delta-tocopherol to beta-tocopherol
Equation: delta-tocopherol + AdoMet -> beta-tocopherol + AdoHcy
Compartment: chloroplast stroma
Enzyme or catalyst: OfLcomp914_c0_seq1, tocopherol C-methyltransferase activity (EC 2.1.1.95)

Participating genes (7): OfLcomp1306_c0_seq1, OfLcomp1464_c0_seq1, OfLcomp2500_c0_seq1, OfLcomp46955_c0_seq1, OfLcomp4724_c0_seq1, OfLcomp89325_c0_seq1, OfLcomp914_c0_seq1

These steps make up the pathway: Vitamin E biosynthesis
Plant Reactome R-OOF-1119287; GO: vitamin E biosynthetic process (GO:0010189)

Part of: Cofactor biosyntheses